Organism: Bagarius yarrelli. Proteins placed by automatic annotation (unreviewed entries).

Sub-pathway: creatine from L-arginine and glycine
Step 1 of 2: glycine amidinotransferase (EC 2.1.4.1). Genes: Baya_15974 (A0A556VUA9)
  L-arginine + glycine = guanidinoacetate + L-ornithine [RHEA:13201]

Pathway: creatine biosynthesis (amine and polyamine biosynthesis) in Bagarius yarrelli.
